MapMan bin: Protein biosynthesis > ribosome biogenesis > rRNA biosynthesis > ITS2 rRNA removal > pre-rRNA cleavage factor (LAS1)
Species: Brachypodium distachyon
Database: MapMan bin assignment (PLAZA 5.0)
Identifier: 17.1.1.9.1
Parent bin: Protein biosynthesis > ribosome biogenesis > rRNA biosynthesis > ITS2 rRNA removal

Genes assigned to this bin (1):
- LOC100831838 (uncharacterized LOC100831838)
